Organism: Candidatus Protofrankia californiensis. Proteins placed by automatic annotation (unreviewed entries).

Sub-pathway: glycine from L-serine
Step 1 of 1: glycine hydroxymethyltransferase (EC 2.1.2.1). Genes: glyA1 (FDG2_4845, A0A1C3P8Z9)
  (6R)-5,10-methylene-5,6,7,8-tetrahydrofolate + glycine + H2O = (6S)-5,6,7,8-tetrahydrofolate + L-serine [RHEA:15481]

Pathway: glycine biosynthesis (amino-acid biosynthesis) in Candidatus Protofrankia californiensis.
